Gemmobacter-aquarius (paromita98/RECONSTRUCTION-OF-GENOME-SCALE-METABOLIC-MODEL): L-isoleucine degradation II
Organism: Paragemmobacter aquarius
21 reactions and 3 genes.

reaction | equation | compartment | EC | gene rule | PMID
rxn00543_c0: Ethanol:NAD+ oxidoreductase | NAD + Ethanol <-> H+ + NADH + Acetaldehyde | cytosol | 1.1.1.1 | - | -
rxn00763_c0: Glycerol:NAD+ oxidoreductase | NAD + Glycerol <-> H+ + NADH + D-Glyceraldehyde | cytosol | 1.1.1.21, 1.1.1.139 | NZ_CP028918_1_2975306_2974503 | -
rxn00806_c0: L-Leucine:2-oxoglutarate aminotransferase | 2-Oxoglutarate + L-Leucine <-> L-Glutamate + 4MOP | cytosol | 2.6.1.42 | NZ_CP028918_1_3520090_3519260 | -
rxn00903_c0: L-Valine:2-oxoglutarate aminotransferase | 2-Oxoglutarate + L-Valine <-> L-Glutamate + 3-Methyl-2-oxobutanoate | cytosol | 2.6.1.42 | NZ_CP028918_1_3520090_3519260 | -
rxn01575_c0: L-Isoleucine:2-oxoglutarate aminotransferase | 2-Oxoglutarate + L-Isoleucine <-> L-Glutamate + 3MOP | cytosol | 2.6.1.42 | NZ_CP028918_1_3520090_3519260 | -
rxn02748_c0: (3S)-3-Methyl-2-oxopentanoate carboxy-lyase | H+ + 3MOP -> CO2 + 2-Methylbutanal | cytosol | 4.1.1.72 | - | -
rxn01530_c0: Retinol:NAD+ oxidoreductase | NAD + Retinol <-> H+ + NADH + Retinal | cytosol | 1.1.1.105 | NZ_CP028918_1_379807_379010 | -
rxn01710_c0: Propane-1,3-diol:NAD+ 1-oxidoreductase | H+ + NADH + Propanal <-> NAD + Optal | cytosol | 1.1.1.1 | - | -
rxn01902_c0: Phenylethylalcohol:NAD+ oxidoreductase | NAD + 2-phenylethanol <-> H+ + NADH + alpha-Tolualdehyde | cytosol | 1.1.1.1 | - | -
rxn02996_c0: 4-Hydroxyphenylethanol:NAD+ oxidoreductase | NAD + Tyrosol <-> H+ + NADH + 4-Hydroxyphenylacetaldehyde | cytosol | 1.1.1.1 | - | -
rxn03282_c0: rxn03282 | NAD + 5beta-Cholestane-3alpha,7alpha,26-triol <-> H+ + NADH + 3alpha,7alpha-Dihydroxy-5beta-cholestan-26-al | cytosol | 1.1.1.1 | - | -
rxn03333_c0: 3,4-Dihydroxyphenylethyleneglycol:NAD+ oxidoreductase | NAD + 3,4-Dihydroxyphenylethyleneglycol <-> H+ + NADH + 3,4-Dihydroxymandelaldehyde | cytosol | 1.1.1.1 | - | -
rxn03955_c0: 3-Methylbutanol:NAD(P) oxidoreductase | NAD + Isoamyl alcohol <-> H+ + NADH + 3-Methylbutanal | cytosol | 1.1.1.1 | - | -
rxn04726_c0: 1-hydroxymethylnaphthalene:NAD+ oxidoreductase | NAD + 1-Naphthalenemethanol <-> H+ + NADH + 1-Naphthaldehyde | cytosol | 1.1.1.1 | - | -
rxn04736_c0: (2-naphthyl)methanol:NAD+ oxidoreductase | NAD + (2-Naphthyl)methanol <-> H+ + NADH + 2-Naphthaldehyde | cytosol | 1.1.1.1 | - | -
rxn04908_c0: Trichloroethanol:NAD+ oxidoreductase | H+ + NADH + Chloral hydrate -> H2O + NAD + Trichloroethanol | cytosol | 1.1.1.1 | - | -
rxn11809_c0: alcophosphamide:NAD+ oxidoreductase | H+ + NADH + Aldophosphamide <-> NAD + Alcophosphamide | cytosol | 1.1.1.1 | - | -
rxn11834_c0: 2-phenyl-1,3-propanediol monocarbamate:NAD+ oxidoreductase | NAD + 2-Phenyl-1,3-propanediol monocarbamate <-> H+ + NADH + 3-Carbamoyl-2-phenylpropionaldehyde | cytosol | 1.1.1.1 | - | -
rxn11838_c0: 4-hydroxy-5-phenyltetrahydro-1,3-oxazin-2-one:NAD+ oxidoreductase | NAD + 4-Hydroxy-5-phenyltetrahydro-1,3-oxazin-2-one <-> H+ + NADH + 5-Phenyl-1,3-oxazinane-2,4-dione | cytosol | 1.1.1.1 | - | -
rxn14054_c0: trans-3-Chloro-2-propene-1-ol:NAD+ oxidoreductase | NAD + trans-3-Chloro-2-propene-1-ol <-> H+ + NADH + 3-Chloroallyl aldehyde | cytosol | 1.1.1.1 | - | -
rxn14089_c0: cis-3-Chloro-2-propene-1-ol:NAD+ oxidoreductase | NAD + cis-3-Chloro-2-propene-1-ol <-> H+ + NADH + cis-3-Chloroallyl aldehyde | cytosol | 1.1.1.1 | - | -